Fatty acid beta-oxidation in Micromonospora chersina

Class: Lipid metabolism. Proteins placed by automatic annotation (unreviewed entries).

Member: 3-hydroxyacyl-CoA dehydrogenase (EC 1.1.1.35). Genes: GA0070603_2376 (A0A1C6UTR0)
  a (3S)-3-hydroxyacyl-CoA + NAD(+) = a 3-oxoacyl-CoA + NADH + H(+) [RHEA:22432]
Member. Genes: GA0070603_5390 (A0A1C6VW31)
  a 2,3-saturated acyl-CoA + A = a 2,3-dehydroacyl-CoA + AH2 [RHEA:48608]
